# Protein biosynthesis > ribosome biogenesis > small ribosomal subunit (SSU) > SSU processome > pre-40S ribosomal subunit nuclear assembly > UtpC module > assembly factor (UTP22)

Organism: Ananas comosus
Source: MapMan bin assignment (PLAZA 5.0)

Genes assigned to this bin (1):
- LOC109717661 (nucleolar protein 6)

Identifier: 17.1.3.2.1.4.1
Parent bin: Protein biosynthesis > ribosome biogenesis > small ribosomal subunit (SSU) > SSU processome > pre-40S ribosomal subunit nuclear assembly > UtpC module
